Pathway: cocaine pharmacodynamics pathway
Species: Chlorocebus sabaeus
Database: Rat Genome Database Pathway Ontology annotations
Description: The pathway of cocaine-target interaction and of the biochemical or physiological responses to drug. Cocaine has few medical uses, mostly as local anesthetic during surgery. Genetic variations can cause differences in the response of the organism to the drug.
Identifier: PW:0002535
Parent terms: is a cocaine drug pathway
Evidence codes: ISO sequence orthology

Genes annotated directly: ISO from SMPDB (30):
ATP1A3 ATP1B2 PCSK2 GRIN3A KCND2 SLC6A2 POMC FXYD2 ATP1B3 ATP1B1 SLC6A3 CACNA2D2 SCN10A SLC6A4 CHRNA4 ATP1A2 HTR1A CACNB1 SCN1B KCNIP2 CHRNB2 DRD1 ATP1A1 ADRA1A ATP1A4
GRIN1 GRIN2A OPRM1 ATP1B4 CACNA1A
